Organism: Cordyceps javanica. Proteins placed by automatic annotation (unreviewed entries).

Sub-pathway: L-histidine from 5-phospho-alpha-D-ribose 1-diphosphate
Step 1 of 9: ATP phosphoribosyltransferase (EC 2.4.2.17). Genes: IF1G_05846 (A0A545VYI1)
  1-(5-phospho-beta-D-ribosyl)-ATP + diphosphate = 5-phospho-alpha-D-ribose 1-diphosphate + ATP [RHEA:18473]
Step 3 of 9: phosphoribosyl-AMP cyclohydrolase (EC 3.5.4.19); phosphoribosyl-ATP diphosphatase (EC 3.6.1.31); histidinol dehydrogenase (EC 1.1.1.23). Genes: IF1G_02715 (A0A545W766)
  1-(5-phospho-beta-D-ribosyl)-5'-AMP + H2O = 1-(5-phospho-beta-D-ribosyl)-5-[(5-phospho-beta-D-ribosylamino)methylideneamino]imidazole-4-carboxamide [RHEA:20049]
  1-(5-phospho-beta-D-ribosyl)-ATP + H2O = 1-(5-phospho-beta-D-ribosyl)-5'-AMP + diphosphate + H(+) [RHEA:22828]
  L-histidinol + 2 NAD(+) + H2O = L-histidine + 2 NADH + 3 H(+) [RHEA:20641]
Step 5 of 9: imidazole glycerol-phosphate synthase (EC 4.3.2.10); glutaminase (EC 3.5.1.2). Genes: IF1G_03207 (A0A545W5U3)
  5-[(5-phospho-1-deoxy-D-ribulos-1-ylimino)methylamino]-1-(5-phospho-beta-D-ribosyl)imidazole-4-carboxamide + L-glutamine = D-erythro-1-(imidazol-4-yl)glycerol 3-phosphate + 5-amino-1-(5-phospho-beta-D-ribosyl)imidazole-4-carboxamide + L-glutamate + H(+) [RHEA:24793]
  L-glutamine + H2O = L-glutamate + NH4(+) [RHEA:15889]
Step 6 of 9: imidazoleglycerol-phosphate dehydratase (EC 4.2.1.19). Genes: IF1G_08423 (A0A545UUI3)
  D-erythro-1-(imidazol-4-yl)glycerol 3-phosphate = 3-(imidazol-4-yl)-2-oxopropyl phosphate + H2O [RHEA:11040]
Step 8 of 9: histidinol-phosphatase (EC 3.1.3.15). Genes: IF1G_08591 (A0A545UT73)
  L-histidinol phosphate + H2O = L-histidinol + phosphate [RHEA:14465]

Pathway: L-histidine biosynthesis (amino-acid biosynthesis) in Cordyceps javanica.
